D-ribose degradation in Acidiphilium rubrum

Class: Carbohydrate metabolism. Proteins placed by automatic annotation (unreviewed entries).

Sub-pathway: D-ribose 5-phosphate from beta-D-ribopyranose
Step 2 of 2: ribokinase (EC 2.7.1.15). Genes: rbsK (SAMN05421828_11213, A0A8G2CL43)
  D-ribose + ATP = D-ribose 5-phosphate + ADP + H(+) [RHEA:13697]
